# Cationic antimicrobial peptide (CAMP) resistance - Thermobifida halotolerans
KEGG pathway thao01503
Organism: Thermobifida halotolerans (Prokaryotes > Bacteria > Actinomycetota > Thermobifida)
The steps and any description are KEGG's general ones. This genome's genes are matched to them by orthology.
Class: Human Diseases > Drug resistance: antimicrobial

Cationic antimicrobial peptides (CAMPs) play an important role in host defense against microbial infection and are key components of the innate immune response. These are found among all classes of life ranging from prokaryotes to humans. In addition to the natural peptides, thousands of synthetic variants have been produced. CAMPs weaken the integrity of the bacterial inner and outer membranes and subsequently kill bacterial cells. On the other hand, bacteria have developed a number of mechanisms against CAMPs. These resistance mechanisms include decreased affinity to CAMPs by substitution of anionic cell surface constituents with cationic molecules; biosynthesis and crosslinking of cell envelope components; external trapping mechanisms that bind or neutralize the CAMPs by direct secretion of proteins, or the release of CAMPs binding molecules from the host cell surface; membrane efflux pumps; and production of peptidases.

## Genes
- NI17_016830: N-acetylmuramoyl-L-alanine amidase [K01448; EC 3.5.1.28]
- NI17_017635: peptidylprolyl isomerase [K03767; EC 5.2.1.8]
- NI17_019520: peptidylprolyl isomerase [K03767; EC 5.2.1.8]
